A KEGG organism pathway
Organism: Mycolicibacterium chitae (Prokaryotes > Bacteria > Actinomycetota > Mycolicibacterium)
Derived from the reference map by orthology, which does not show that the pathway is active here.

Reaction sequence 1:
1. Pyruvate + Thiamin diphosphate => 2-(alpha-Hydroxyethyl)thiamine diphosphate. Pyruvate + Thiamin diphosphate <=> 2-(alpha-Hydroxyethyl)thiamine diphosphate + CO2 (R00014, EC 1.2.4.1). Catalysed by pyruvate dehydrogenase E1 component: aceE (MCHIJ_33680), MCHIJ_48830.
2. 2-(alpha-Hydroxyethyl)thiamine diphosphate + Enzyme N6-(lipoyl)lysine <=> [Dihydrolipoyllysine-residue acetyltransferase] S-acetyldihydrolipoyllysine + Thiamin diphosphate (R03270, EC 1.2.4.1). Catalysed by pyruvate dehydrogenase E1 component: aceE, MCHIJ_48830.
3. [Dihydrolipoyllysine-residue acetyltransferase] S-acetyldihydrolipoyllysine => Acetyl-CoA + Enzyme N6-(dihydrolipoyl)lysine. Acetyl-CoA + Enzyme N6-(dihydrolipoyl)lysine <=> CoA + [Dihydrolipoyllysine-residue acetyltransferase] S-acetyldihydrolipoyllysine (R02569, EC 2.3.1.12). Catalysed by pyruvate dehydrogenase E2 component (dihydrolipoyllysine-residue acetyltransferase): MCHIJ_34170.
Alternative to steps 1-3: Pyruvate => Acetyl-CoA. Pyruvate + CoA + NAD+ <=> Acetyl-CoA + CO2 + NADH + H+ (R00209, EC 1.2.1.104). Catalysed by pyruvate dehydrogenase E1 component: aceE, MCHIJ_48830; dihydrolipoyl dehydrogenase: lpdA (MCHIJ_03720); pyruvate dehydrogenase E2 component (dihydrolipoyllysine-residue acetyltransferase): MCHIJ_34170.
4. Enzyme N6-(dihydrolipoyl)lysine <=> Enzyme N6-(lipoyl)lysine. Enzyme N6-(dihydrolipoyl)lysine + NAD+ <=> Enzyme N6-(lipoyl)lysine + NADH + H+ (R07618, EC 1.8.1.4). Catalysed by dihydrolipoyl dehydrogenase: lpdA.

Reaction sequence 2:
1. Octanoyl-[acp] => [Lipoyl-carrier protein E2]-N6-octanoyl-L-lysine. Octanoyl-[acp] + Lipoyl-carrier protein E2 <=> [Lipoyl-carrier protein E2]-N6-octanoyl-L-lysine + Acyl-carrier protein (R12427, EC 2.3.1.181). Catalysed by lipoyl(octanoyl) transferase: lipB (MCHIJ_34150).
2. [Lipoyl-carrier protein E2]-N6-octanoyl-L-lysine => Enzyme N6-(dihydrolipoyl)lysine. [Lipoyl-carrier protein E2]-N6-octanoyl-L-lysine + [Fe-S] cluster scaffold protein carrying a [4Fe-4S]2+ cluster + 2 S-Adenosyl-L-methionine + 2 Reduced [2Fe-2S] ferredoxin + 8 H+ <=> Enzyme N6-(dihydrolipoyl)lysine + [Fe-S] cluster scaffold protein + 2 Hydrogen sulfide + 4 Fe2+ + 2 L-Methionine + 2 5'-Deoxyadenosine + 2 Oxidized [2Fe-2S] ferredoxin (R12423, EC 2.8.1.8). Catalysed by lipoyl synthase: lipA (MCHIJ_34140).
3. From the substrate of step 1: Octanoyl-[acp] => [Glycine cleavage system H]-N6-octanoyl-L-lysine. Octanoyl-[acp] + Glycine cleavage system H <=> [Glycine cleavage system H]-N6-octanoyl-L-lysine + Acyl-carrier protein (R12428, EC 2.3.1.181). Catalysed by lipoyl(octanoyl) transferase: lipB.
4. [Glycine cleavage system H]-N6-octanoyl-L-lysine => Dihydrolipoylprotein. [Glycine cleavage system H]-N6-octanoyl-L-lysine + [Fe-S] cluster scaffold protein carrying a [4Fe-4S]2+ cluster + 2 S-Adenosyl-L-methionine + 2 Reduced [2Fe-2S] ferredoxin + 8 H+ <=> Dihydrolipoylprotein + [Fe-S] cluster scaffold protein + 2 Hydrogen sulfide + 4 Fe2+ + 2 L-Methionine + 2 5'-Deoxyadenosine + 2 Oxidized [2Fe-2S] ferredoxin (R12424, EC 2.8.1.8). Catalysed by lipoyl synthase: lipA.

Reaction sequence 3:
1. Glycine + Lipoylprotein <=> [Protein]-S8-aminomethyldihydrolipoyllysine + CO2 (R03425, EC 1.4.4.2). Catalysed by glycine cleavage system P protein (glycine dehydrogenase): gcvP (MCHIJ_37580).
2. [Protein]-S8-aminomethyldihydrolipoyllysine + Tetrahydrofolate <=> Dihydrolipoylprotein + 5,10-Methylenetetrahydrofolate + Ammonia (R04125, EC 2.1.2.10). Catalysed by glycine cleavage system T protein (aminomethyltransferase): gcvT (MCHIJ_34210).
3. Dihydrolipoylprotein <=> Lipoylprotein. Dihydrolipoylprotein + NAD+ <=> Lipoylprotein + NADH + H+ (R03815, EC 1.8.1.4). Catalysed by dihydrolipoyl dehydrogenase: lpdA.
4. From the substrate of step 2: Glycine + Tetrahydrofolate => Ammonia + 5,10-Methylenetetrahydrofolate. Glycine + Tetrahydrofolate + NAD+ <=> 5,10-Methylenetetrahydrofolate + Ammonia + CO2 + NADH + H+ (R01221, EC 1.4.1.27). Catalysed by glycine cleavage system P protein (glycine dehydrogenase): gcvP; dihydrolipoyl dehydrogenase: lpdA; glycine cleavage system T protein (aminomethyltransferase): gcvT; glycine cleavage system H protein: gcvH (MCHIJ_37520).

Further reactions:
Links Enzyme N6-(dihydrolipoyl)lysine + 2-Methylpropanoyl-CoA and [Dihydrolipoyllysine-residue (2-methylpropanoyl)transferase] S-(2-methylpropanoyl)dihydrolipoyllysine. 2-Methylpropanoyl-CoA + Enzyme N6-(dihydrolipoyl)lysine <=> CoA + [Dihydrolipoyllysine-residue (2-methylpropanoyl)transferase] S-(2-methylpropanoyl)dihydrolipoyllysine (R02662, EC 2.3.1.168). Catalysed by 2-oxoisovalerate dehydrogenase E2 component (dihydrolipoyl transacylase): MCHIJ_30320.
Links Enzyme N6-(dihydrolipoyl)lysine + (S)-2-Methylbutanoyl-CoA and [Dihydrolipoyllysine-residue (2-methylpropanoyl)transferase] S-(2-methylbutanoyl)dihydrolipoyllysine. (S)-2-Methylbutanoyl-CoA + Enzyme N6-(dihydrolipoyl)lysine <=> CoA + [Dihydrolipoyllysine-residue (2-methylpropanoyl)transferase] S-(2-methylbutanoyl)dihydrolipoyllysine (R03174, EC 2.3.1.168). Catalysed by 2-oxoisovalerate dehydrogenase E2 component (dihydrolipoyl transacylase): MCHIJ_30320.
Links Enzyme N6-(dihydrolipoyl)lysine + 3-Methylbutanoyl-CoA and [Dihydrolipoyllysine-residue (2-methylpropanoyl)transferase] S-(3-methylbutanoyl)dihydrolipoyllysine. 3-Methylbutanoyl-CoA + Enzyme N6-(dihydrolipoyl)lysine <=> CoA + [Dihydrolipoyllysine-residue (2-methylpropanoyl)transferase] S-(3-methylbutanoyl)dihydrolipoyllysine (R04097, EC 2.3.1.168). Catalysed by 2-oxoisovalerate dehydrogenase E2 component (dihydrolipoyl transacylase): MCHIJ_30320.
2-Oxoglutarate + Thiamin diphosphate => 3-Carboxy-1-hydroxypropyl-ThPP. 2-Oxoglutarate + Thiamin diphosphate <=> 3-Carboxy-1-hydroxypropyl-ThPP + CO2 (R00621, EC 1.2.4.2). Catalysed by multifunctional 2-oxoglutarate metabolism enzyme: kgd (MCHIJ_27020).
3-Carboxy-1-hydroxypropyl-ThPP + Enzyme N6-(lipoyl)lysine <=> [Dihydrolipoyllysine-residue succinyltransferase] S-succinyldihydrolipoyllysine + Thiamin diphosphate (R03316, EC 1.2.4.2). Catalysed by multifunctional 2-oxoglutarate metabolism enzyme: kgd.
Links Thiamin diphosphate + 3-Methyl-2-oxobutanoic acid and 2-Methyl-1-hydroxypropyl-ThPP. 3-Methyl-2-oxobutanoic acid + Thiamin diphosphate <=> 2-Methyl-1-hydroxypropyl-ThPP + CO2 (R07599, EC 1.2.4.4). Catalysed by 2-oxoisovalerate dehydrogenase E1 component subunit alpha: MCHIJ_30300; 2-oxoisovalerate dehydrogenase E1 component subunit beta: MCHIJ_30310.
Links 2-Methyl-1-hydroxypropyl-ThPP + Enzyme N6-(lipoyl)lysine and Thiamin diphosphate + [Dihydrolipoyllysine-residue (2-methylpropanoyl)transferase] S-(2-methylpropanoyl)dihydrolipoyllysine. 2-Methyl-1-hydroxypropyl-ThPP + Enzyme N6-(lipoyl)lysine <=> [Dihydrolipoyllysine-residue (2-methylpropanoyl)transferase] S-(2-methylpropanoyl)dihydrolipoyllysine + Thiamin diphosphate (R07600, EC 1.2.4.4). Catalysed by 2-oxoisovalerate dehydrogenase E1 component subunit alpha: MCHIJ_30300; 2-oxoisovalerate dehydrogenase E1 component subunit beta: MCHIJ_30310.
Links Thiamin diphosphate + 4-Methyl-2-oxopentanoate and 3-Methyl-1-hydroxybutyl-ThPP. 4-Methyl-2-oxopentanoate + Thiamin diphosphate <=> 3-Methyl-1-hydroxybutyl-ThPP + CO2 (R07601, EC 1.2.4.4). Catalysed by 2-oxoisovalerate dehydrogenase E1 component subunit alpha: MCHIJ_30300; 2-oxoisovalerate dehydrogenase E1 component subunit beta: MCHIJ_30310.
Links 3-Methyl-1-hydroxybutyl-ThPP + Enzyme N6-(lipoyl)lysine and Thiamin diphosphate + [Dihydrolipoyllysine-residue (2-methylpropanoyl)transferase] S-(3-methylbutanoyl)dihydrolipoyllysine. 3-Methyl-1-hydroxybutyl-ThPP + Enzyme N6-(lipoyl)lysine <=> [Dihydrolipoyllysine-residue (2-methylpropanoyl)transferase] S-(3-methylbutanoyl)dihydrolipoyllysine + Thiamin diphosphate (R07602, EC 1.2.4.4). Catalysed by 2-oxoisovalerate dehydrogenase E1 component subunit alpha: MCHIJ_30300; 2-oxoisovalerate dehydrogenase E1 component subunit beta: MCHIJ_30310.
Links Thiamin diphosphate + (S)-3-Methyl-2-oxopentanoic acid and 2-Methyl-1-hydroxybutyl-ThPP. (S)-3-Methyl-2-oxopentanoic acid + Thiamin diphosphate <=> 2-Methyl-1-hydroxybutyl-ThPP + CO2 (R07603, EC 1.2.4.4). Catalysed by 2-oxoisovalerate dehydrogenase E1 component subunit alpha: MCHIJ_30300; 2-oxoisovalerate dehydrogenase E1 component subunit beta: MCHIJ_30310.
Links 2-Methyl-1-hydroxybutyl-ThPP + Enzyme N6-(lipoyl)lysine and Thiamin diphosphate + [Dihydrolipoyllysine-residue (2-methylpropanoyl)transferase] S-(2-methylbutanoyl)dihydrolipoyllysine. 2-Methyl-1-hydroxybutyl-ThPP + Enzyme N6-(lipoyl)lysine <=> [Dihydrolipoyllysine-residue (2-methylpropanoyl)transferase] S-(2-methylbutanoyl)dihydrolipoyllysine + Thiamin diphosphate (R07604, EC 1.2.4.4). Catalysed by 2-oxoisovalerate dehydrogenase E1 component subunit alpha: MCHIJ_30300; 2-oxoisovalerate dehydrogenase E1 component subunit beta: MCHIJ_30310.
[Dihydrolipoyllysine-residue succinyltransferase] S-glutaryldihydrolipoyllysine => Enzyme N6-(dihydrolipoyl)lysine + Glutaryl-CoA. Glutaryl-CoA + Enzyme N6-(dihydrolipoyl)lysine <=> CoA + [Dihydrolipoyllysine-residue succinyltransferase] S-glutaryldihydrolipoyllysine (R02571, EC 2.3.1.61). Catalysed by 2-oxoglutarate dehydrogenase E2 component (dihydrolipoamide succinyltransferase): MCHIJ_48840.
[Dihydrolipoyllysine-residue succinyltransferase] S-succinyldihydrolipoyllysine => Succinyl-CoA + Enzyme N6-(dihydrolipoyl)lysine. Succinyl-CoA + Enzyme N6-(dihydrolipoyl)lysine <=> CoA + [Dihydrolipoyllysine-residue succinyltransferase] S-succinyldihydrolipoyllysine (R02570, EC 2.3.1.61). Catalysed by 2-oxoglutarate dehydrogenase E2 component (dihydrolipoamide succinyltransferase): MCHIJ_48840; multifunctional 2-oxoglutarate metabolism enzyme: kgd.

The pathway described above: Lipoic acid metabolism - Mycolicibacterium chitae
KEGG pathway mcht00785
Class: Metabolism > Metabolism of cofactors and vitamins

Modules complete in this genome:
Glycine cleavage system (M00621)
Pyruvate oxidation, pyruvate => acetyl-CoA (M00307)
Lipoic acid biosynthesis, plants and bacteria, octanoyl-ACP => dihydrolipoyl-E2/H (M00881)
